Organism: Allorhizobium borbori. Proteins placed by automatic annotation (unreviewed entries).

Sub-pathway: cob(II)yrinate a,c-diamide from precorrin-2 (aerobic route)
Step 9 of 10: hydrogenobyrinic acid a,c-diamide synthase (glutamine-hydrolyzing) (EC 6.3.5.9). Genes: cobB (GGQ66_003071, A0A7W6P1K9)
  hydrogenobyrinate + 2 L-glutamine + 2 ATP + 2 H2O = hydrogenobyrinate a,c-diamide + 2 L-glutamate + 2 ADP + 2 phosphate + 2 H(+) [RHEA:12544]

Sub-pathway: cob(II)yrinate a,c-diamide from sirohydrochlorin (anaerobic route)
Step 6 of 10: cobalt-precorrin-5B (C(1))-methyltransferase (EC 2.1.1.195). Genes: cbiD (GGQ66_003069, A0A7W6K5P7)
  Co-precorrin-5B + S-adenosyl-L-methionine = Co-precorrin-6A + S-adenosyl-L-homocysteine [RHEA:26285]

Sub-pathway: adenosylcobalamin from cob(II)yrinate a,c-diamide
Step 2 of 7: corrinoid adenosyltransferase (EC 2.5.1.17). Genes: GGQ66_003057 (A0A7W6K5F3), GGQ66_004263 (A0A7W6K7G7)
  2 cob(II)yrinate a,c diamide + reduced [electron-transfer flavoprotein] + 2 ATP = 2 adenosylcob(III)yrinate a,c-diamide + 2 triphosphate + oxidized [electron-transfer flavoprotein] + 3 H(+) [RHEA:11528]
  2 cob(II)alamin + reduced [electron-transfer flavoprotein] + 2 ATP = 2 adenosylcob(III)alamin + 2 triphosphate + oxidized [electron-transfer flavoprotein] + 3 H(+) [RHEA:28671]
Step 5 of 7: adenosylcobinamide-phosphate guanylyltransferase (EC 2.7.7.62); adenosylcobinamide kinase (EC 2.7.1.156). Genes: GGQ66_001998 (A0A7W6K1F5)
  adenosylcob(III)inamide phosphate + GTP + H(+) = adenosylcob(III)inamide-GDP + diphosphate [RHEA:22712]
  adenosylcob(III)inamide + ATP = adenosylcob(III)inamide phosphate + ADP + H(+) [RHEA:15769]
  adenosylcob(III)inamide + GTP = adenosylcob(III)inamide phosphate + GDP + H(+) [RHEA:15765]
Step 7 of 7: adenosylcobinamide-GDP ribazoletransferase (EC 2.7.8.26). Genes: cobS (GGQ66_002037, A0A7W6P244)
  alpha-ribazole 5'-phosphate + adenosylcob(III)inamide-GDP = adenosylcob(III)alamin 5'-phosphate + GMP + H(+) [RHEA:23560]
  alpha-ribazole + adenosylcob(III)inamide-GDP = adenosylcob(III)alamin + GMP + H(+) [RHEA:16049]

Not placed at a step:
Other members. Genes: GGQ66_003063 (A0A7W6K3E6), GGQ66_003066 (A0A7W6K3F4), GGQ66_003065 (A0A7W6K3H0), GGQ66_003062 (A0A7W6K3H5), GGQ66_003064 (A0A7W6K3K2), GGQ66_003068 (A0A7W6K549), cobD (GGQ66_004020, A0A7W6K594), cobQ (GGQ66_003056, A0A7W6P1K1)

Pathway: adenosylcobalamin biosynthesis (cofactor biosynthesis) in Allorhizobium borbori.
